Riboflavin biosynthesis in Nitrobacter vulgaris

Class: Cofactor biosynthesis. Proteins placed by automatic annotation (unreviewed entries).

Sub-pathway: 2-hydroxy-3-oxobutyl phosphate from D-ribulose 5-phosphate
Step 1 of 1: 3,4-dihydroxy-2-butanone-4-phosphate synthase (EC 4.1.99.12). Genes: B2M20_03780 (A0A1V4I1L3)
  D-ribulose 5-phosphate = (2S)-2-hydroxy-3-oxobutyl phosphate + formate + H(+) [RHEA:18457]

Sub-pathway: 5-amino-6-(D-ribitylamino)uracil from GTP
Step 2 of 4: diaminohydroxyphosphoribosylaminopyrimidine deaminase (EC 3.5.4.26); 5-amino-6-(5-phosphoribosylamino)uracil reductase (EC 1.1.1.193). Genes: B2M20_09820 (A0A1V4HY40)
  2,5-diamino-6-hydroxy-4-(5-phosphoribosylamino)-pyrimidine + H2O + H(+) = 5-amino-6-(5-phospho-D-ribosylamino)uracil + NH4(+) [RHEA:21868]
  5-amino-6-(5-phospho-D-ribitylamino)uracil + NADP(+) = 5-amino-6-(5-phospho-D-ribosylamino)uracil + NADPH + H(+) [RHEA:17845]

Sub-pathway: riboflavin from 2-hydroxy-3-oxobutyl phosphate and 5-amino-6-(D-ribitylamino)uracil
Step 1 of 2: 6,7-dimethyl-8-ribityllumazine synthase (EC 2.5.1.78). Genes: ribH (B2M20_09810, A0A1V4HZ24)
  (2S)-2-hydroxy-3-oxobutyl phosphate + 5-amino-6-(D-ribitylamino)uracil = 6,7-dimethyl-8-(1-D-ribityl)lumazine + phosphate + 2 H2O + H(+) [RHEA:26152]
